Lipid IV(A) biosynthesis in Leptospira interrogans serovar Lai str. 56601

Class: Glycolipid biosynthesis. Proteins placed by automatic annotation (unreviewed entries).

Sub-pathway: lipid IV(A) from (3R)-3-hydroxytetradecanoyl-[acyl-carrier-protein] and UDP-N-acetyl-alpha-D-glucosamine
Step 6 of 6: tetraacyldisaccharide 4'-kinase (EC 2.7.1.130). Genes: lpxK (LA_3695, Q8F002)
  a lipid A disaccharide + ATP = a lipid IVA + ADP + H(+) [RHEA:67840]
